Organism: Streptococcus anginosus subsp. whileyi CCUG 39159. Proteins placed by automatic annotation (unreviewed entries).

Sub-pathway: nicotinate D-ribonucleotide from nicotinate
Step 1 of 1: nicotinate phosphoribosyltransferase (EC 6.3.4.21). Genes: pncB (HMPREF1043_0472, I0SDL3)
  5-phospho-alpha-D-ribose 1-diphosphate + nicotinate + ATP + H2O = nicotinate beta-D-ribonucleotide + ADP + phosphate + diphosphate [RHEA:36163]

Sub-pathway: deamido-NAD(+) from nicotinate D-ribonucleotide
Step 1 of 1: nicotinate-nucleotide adenylyltransferase (EC 2.7.7.18). Genes: nadD (HMPREF1043_0924, I0SFN0)
  nicotinate beta-D-ribonucleotide + ATP + H(+) = deamido-NAD(+) + diphosphate [RHEA:22860]

Sub-pathway: NAD(+) from deamido-NAD(+) (ammonia route)
Step 1 of 1: NAD(+) synthase (EC 6.3.1.5). Genes: nadE (HMPREF1043_0473, I0SDK1)
  deamido-NAD(+) + NH4(+) + ATP = AMP + diphosphate + NAD(+) + H(+) [RHEA:21188]

Pathway: NAD(+) biosynthesis (cofactor biosynthesis) in Streptococcus anginosus subsp. whileyi CCUG 39159.
